Nitrogen metabolism in Aspergillus clavatus NRRL 1

Class: Energy metabolism. Proteins placed by automatic annotation (unreviewed entries).

Member: glutamate synthase (NADH) (EC 1.4.1.14). Genes: ACLA_027210 (A1CQS8)
  2 L-glutamate + NAD(+) = L-glutamine + 2-oxoglutarate + NADH + H(+) [RHEA:13753]
